Pyrimidine metabolism in Gemella asaccharolytica KA00071
Subsystem of EMBL GEMs Gemella asaccharolytica KA00071, a genome-scale metabolic model of Gemella asaccharolytica KA00071. It holds 4 reactions and 3 genes.
The model file names no subsystems; reactions are grouped by the subsystem or pathway that their identifiers have in BiGG, VMH, KEGG or MetaCyc, so a group may be only a fragment of its pathway.

1. DCMP deaminase (DCMPDA), EC 3.5.4.12
   DCMP + H+ + H2O <=> DUMP + Ammonium  (cytosol)
   Genes: WP_066128327.1

2. Pyrimidine-nucleoside phosphorylase (cytosine) (PYNP1), EC 2.4.2.2
   Cytosine + Alpha-D-Ribose 1-phosphate => Cytidine + Phosphate  (cytosol)
   Genes: WP_066129992.1

3. ITP:cytidine 5'-phosphotransferase (ITCY), EC 2.7.1.48
   Cytidine + ITP => CMP + H+ + IDP  (cytosol)
   Genes: WP_066128607.1

4. Uridine kinase (ITP:Uridine) (URIK3), EC 2.7.1.48
   ITP + Uridine => H+ + IDP + UMP  (cytosol)
   Genes: WP_066128607.1

Genes: WP_066128327.1, WP_066128607.1, WP_066129992.1